Phenylalanine, tyrosine and tryptophan biosynthesis - Zobellella denitrificans
KEGG pathway zdf00400
Organism: Zobellella denitrificans (Prokaryotes > Bacteria > other Gammaproteobacteria > Zobellella)
The steps and any description are KEGG's general ones. This genome's genes are matched to them by orthology.
Class: Metabolism > Amino acid metabolism

[Shikimate pathway, phosphoenolpyruvate + erythrose-4P => chorismate (module M00022, complete in this genome)]
(1) Phosphoenolpyruvate + D-Erythrose 4-phosphate => 2-Dehydro-3-deoxy-D-arabino-heptonate 7-phosphate. Phosphoenolpyruvate + D-Erythrose 4-phosphate + H2O <=> 2-Dehydro-3-deoxy-D-arabino-heptonate 7-phosphate + Orthophosphate (R01826, EC 2.5.1.54). Catalysed by 3-deoxy-7-phosphoheptulonate synthase: AN401_10660, AN401_13665, AN401_14295.
(2) 2-Dehydro-3-deoxy-D-arabino-heptonate 7-phosphate => 3-Dehydroquinate. 2-Dehydro-3-deoxy-D-arabino-heptonate 7-phosphate <=> 3-Dehydroquinate + Orthophosphate (R03083, EC 4.2.3.4). Catalysed by 3-dehydroquinate synthase: AN401_15460.
(3) 3-Dehydroquinate <=> 3-Dehydroshikimate. 3-Dehydroquinate <=> 3-Dehydroshikimate + H2O (R03084, EC 4.2.1.10). Catalysed by 3-dehydroquinate dehydratase II: AN401_04080.
(4) 3-Dehydroshikimate <=> Shikimate. Shikimate + NADP+ <=> 3-Dehydroshikimate + NADPH + H+ (R02413, EC 1.1.1.25). Catalysed by shikimate dehydrogenase: aroE (AN401_16665).
(5) Shikimate => Shikimate 3-phosphate. ATP + Shikimate <=> ADP + Shikimate 3-phosphate (R02412, EC 2.7.1.71). Catalysed by shikimate kinase: aroK (AN401_15465).
(6) Shikimate 3-phosphate <=> 5-O-(1-Carboxyvinyl)-3-phosphoshikimate. Phosphoenolpyruvate + Shikimate 3-phosphate <=> Orthophosphate + 5-O-(1-Carboxyvinyl)-3-phosphoshikimate (R03460, EC 2.5.1.19). Catalysed by 3-phosphoshikimate 1-carboxyvinyltransferase: AN401_11910.
(7) 5-O-(1-Carboxyvinyl)-3-phosphoshikimate => Chorismate. 5-O-(1-Carboxyvinyl)-3-phosphoshikimate <=> Chorismate + Orthophosphate (R01714, EC 4.2.3.5). Catalysed by chorismate synthase: AN401_07550.

[Tryptophan biosynthesis, chorismate => tryptophan (module M00023, complete in this genome)]
(1) Chorismate => Anthranilate. Chorismate + Ammonia <=> Anthranilate + Pyruvate + H2O (R00985, EC 4.1.3.27). Catalysed by anthranilate synthase component I: AN401_06030; anthranilate synthase/phosphoribosyltransferase: AN401_06025. Alternatively: Chorismate + L-Glutamine <=> Anthranilate + Pyruvate + L-Glutamate (R00986, EC 4.1.3.27). Catalysed by anthranilate synthase component I: AN401_06030; anthranilate synthase/phosphoribosyltransferase: AN401_06025.
(2) Anthranilate <=> N-(5-Phospho-D-ribosyl)anthranilate. N-(5-Phospho-D-ribosyl)anthranilate + Diphosphate <=> Anthranilate + 5-Phospho-alpha-D-ribose 1-diphosphate (R01073, EC 2.4.2.18). Catalysed by anthranilate synthase/phosphoribosyltransferase: AN401_06025.
(3) N-(5-Phospho-D-ribosyl)anthranilate <=> 1-(2-Carboxyphenylamino)-1-deoxy-D-ribulose 5-phosphate (R03509, EC 5.3.1.24). Catalysed by indole-3-glycerol phosphate synthase / phosphoribosylanthranilate isomerase: AN401_06020.
(4) 1-(2-Carboxyphenylamino)-1-deoxy-D-ribulose 5-phosphate <=> Indoleglycerol phosphate. 1-(2-Carboxyphenylamino)-1-deoxy-D-ribulose 5-phosphate <=> Indoleglycerol phosphate + CO2 + H2O (R03508, EC 4.1.1.48). Catalysed by indole-3-glycerol phosphate synthase / phosphoribosylanthranilate isomerase: AN401_06020.
(5) Indoleglycerol phosphate <=> L-Tryptophan. L-Serine + Indoleglycerol phosphate <=> L-Tryptophan + D-Glyceraldehyde 3-phosphate + H2O (R02722, EC 4.2.1.20). Catalysed by tryptophan synthase alpha chain: AN401_06010; tryptophan synthase beta chain: AN401_06015.

[Phenylalanine biosynthesis, chorismate => phenylpyruvate => phenylalanine (module M00024, complete in this genome)]
(1) Chorismate <=> Prephenate (R01715, EC 5.4.99.5). Catalysed by chorismate mutase / prephenate dehydratase: AN401_14285; chorismate mutase / prephenate dehydrogenase: tyrA (AN401_14290).
(2) Prephenate => Phenylpyruvate. Prephenate <=> Phenylpyruvate + H2O + CO2 (R01373, EC 4.2.1.51). Catalysed by chorismate mutase / prephenate dehydratase: AN401_14285.
(3) Phenylpyruvate <=> L-Phenylalanine. L-Phenylalanine + 2-Oxoglutarate <=> Phenylpyruvate + L-Glutamate (R00694, EC 2.6.1.57, 2.6.1.9). Catalysed by histidinol-phosphate aminotransferase: AN401_09525, AN401_11915; aromatic-amino-acid transaminase: AN401_09565.

[Tyrosine biosynthesis, chorismate => HPP => tyrosine (module M00025, complete in this genome)]
(1) Chorismate <=> Prephenate. Reaction R01715 (AN401_14285, tyrA), as in step 1 of module M00024.
(2) Prephenate <=> 3-(4-Hydroxyphenyl)pyruvate. Prephenate + NAD+ <=> 3-(4-Hydroxyphenyl)pyruvate + CO2 + NADH + H+ (R01728, EC 1.3.1.12). Catalysed by chorismate mutase / prephenate dehydrogenase: tyrA.
(3) 3-(4-Hydroxyphenyl)pyruvate <=> L-Tyrosine. L-Tyrosine + 2-Oxoglutarate <=> 3-(4-Hydroxyphenyl)pyruvate + L-Glutamate (R00734, EC 2.6.1.57, 2.6.1.9). Catalysed by histidinol-phosphate aminotransferase: AN401_09525, AN401_11915; aromatic-amino-acid transaminase: AN401_09565.

[Further reactions]
Prephenate => L-Arogenate. Oxaloacetate + L-Arogenate <=> L-Aspartate + Prephenate (R01731, EC 2.6.1.57). Catalysed by aromatic-amino-acid transaminase: AN401_09565.
L-Arogenate => L-Phenylalanine. L-Arogenate <=> L-Phenylalanine + H2O + CO2 (R00691, EC 4.2.1.51). Catalysed by chorismate mutase / prephenate dehydratase: AN401_14285.
Indoleglycerol phosphate <=> Indole. Indoleglycerol phosphate <=> Indole + D-Glyceraldehyde 3-phosphate (R02340, EC 4.2.1.20). Catalysed by tryptophan synthase alpha chain: AN401_06010; tryptophan synthase beta chain: AN401_06015.
Indole => L-Tryptophan. L-Serine + Indole <=> L-Tryptophan + H2O (R00674, EC 4.2.1.20). Catalysed by tryptophan synthase alpha chain: AN401_06010; tryptophan synthase beta chain: AN401_06015.
L-Phenylalanine => L-Tyrosine. Tetrahydrobiopterin + L-Phenylalanine + Oxygen <=> Dihydrobiopterin + L-Tyrosine + H2O (R01795, EC 1.14.16.1). Catalysed by phenylalanine-4-hydroxylase: phhA (AN401_15125).

[Modules complete in this genome]
Shikimate pathway, phosphoenolpyruvate + erythrose-4P => chorismate (M00022)
Tryptophan biosynthesis, chorismate => tryptophan (M00023)
Phenylalanine biosynthesis, chorismate => phenylpyruvate => phenylalanine (M00024)
Tyrosine biosynthesis, chorismate => HPP => tyrosine (M00025)
